Pyrimidine metabolism in Homo sapiens (part 2 of 2)
Subsystem of ecHumanGEM_batch (ecModels, model), a genome-scale metabolic model of Homo sapiens. It holds 398 reactions and 76 genes.

- pmet_HMR_4127 + 1.1574e-06 prot_O95848 => glucose-1-phosphate + 2 H+ + UMP in the cytosol. (No2), encoded by NUDT14.
- pmet_HMR_4127 + 6.3131e-08 prot_P22413 => glucose-1-phosphate + 2 H+ + UMP in the cytosol. (No3), encoded by ENPP1.
- CMP + H2O => pmet_HMR_4177 in the cytosol. (arm), encoded by ACP3 or NT5C2 or NT5C1A or NT5C3A or NT5C or NT5E or NT5C3B or RBAK or NT5C1B or NT5M or NT5C1B-RDH14.
- 9.6117e-07 prot_P15309 + pmet_HMR_4177 => cytidine + Pi in the cytosol. (No1), encoded by ACP3.
- cytidine + GTP => pmet_HMR_4182 in the cytosol. (arm), encoded by FAM20B or FN3KRP or NOL9 or FN3K or FGGY.
- 8.6806e-05 prot_O75063 + pmet_HMR_4182 => CMP + GDP + H+ in the cytosol. (No1), encoded by FAM20B.
- 8.6806e-05 prot_Q9HA64 + pmet_HMR_4182 => CMP + GDP + H+ in the cytosol. (No2), encoded by FN3KRP.
- 8.6806e-05 prot_Q5SY16 + pmet_HMR_4182 => CMP + GDP + H+ in the cytosol. (No3), encoded by NOL9.
- 8.6806e-05 prot_Q9H479 + pmet_HMR_4182 => CMP + GDP + H+ in the cytosol. (No4), encoded by FN3K.
- 8.6806e-05 prot_Q96C11 + pmet_HMR_4182 => CMP + GDP + H+ in the cytosol. (No5), encoded by FGGY.
- cytidine + H2O => pmet_HMR_4580 in the cytosol. (arm), encoded by AICDA or CDA or APOBEC4.
- 2.8935e-07 prot_Q9GZX7 + pmet_HMR_4580 => NH3 + uridine in the cytosol. (No1), encoded by AICDA.
- 2.8935e-07 prot_P32320 + pmet_HMR_4580 => NH3 + uridine in the cytosol. (No2), encoded by CDA.
- pmet_HMR_4580 + 2.8935e-07 prot_Q8WW27 => NH3 + uridine in the cytosol. (No3), encoded by APOBEC4.
- 9.6117e-07 prot_P49902 + pmet_HMR_4177 => cytidine + Pi in the cytosol. (No2), encoded by NT5C2.
- 9.6117e-07 prot_Q9BXI3 + pmet_HMR_4177 => cytidine + Pi in the cytosol. (No3), encoded by NT5C1A.
- 9.6117e-07 prot_Q9H0P0 + pmet_HMR_4177 => cytidine + Pi in the cytosol. (No4), encoded by NT5C3A.
- 2.8607e-07 prot_Q8TCD5 + pmet_HMR_4177 => cytidine + Pi in the cytosol. (No5), encoded by NT5C.
- 9.6117e-07 prot_P21589 + pmet_HMR_4177 => cytidine + Pi in the cytosol. (No6), encoded by NT5E.
- 9.6117e-07 prot_Q969T7 + pmet_HMR_4177 => cytidine + Pi in the cytosol. (No7), encoded by NT5C3B.
- 2.8607e-07 prot_Q9NYW8 + pmet_HMR_4177 => cytidine + Pi in the cytosol. (No8), encoded by RBAK.
- 9.6117e-07 prot_Q96P26 + pmet_HMR_4177 => cytidine + Pi in the cytosol. (No9), encoded by NT5C1B.
- 2.8607e-07 prot_Q9NPB1 + pmet_HMR_4177 => cytidine + Pi in the cytosol. (No10), encoded by NT5M.
- CMP + H2O => pmet_HMR_4179 in the extracellular. (arm), encoded by ACP3 or NT5C2 or NT5C1A or NT5C3A or NT5C or NT5E or NT5C3B or RBAK or NT5C1B or NT5M or NT5C1B-RDH14.
- 9.6117e-07 prot_P15309 [cytosol] + pmet_HMR_4179 [extracellular] => cytidine [extracellular] + Pi [extracellular]. (No1), encoded by ACP3.
- 9.6117e-07 prot_P49902 [cytosol] + pmet_HMR_4179 [extracellular] => cytidine [extracellular] + Pi [extracellular]. (No2), encoded by NT5C2.
- 9.6117e-07 prot_Q9BXI3 [cytosol] + pmet_HMR_4179 [extracellular] => cytidine [extracellular] + Pi [extracellular]. (No3), encoded by NT5C1A.
- 9.6117e-07 prot_Q9H0P0 [cytosol] + pmet_HMR_4179 [extracellular] => cytidine [extracellular] + Pi [extracellular]. (No4), encoded by NT5C3A.
- 2.8607e-07 prot_Q8TCD5 [cytosol] + pmet_HMR_4179 [extracellular] => cytidine [extracellular] + Pi [extracellular]. (No5), encoded by NT5C.
- 9.6117e-07 prot_P21589 [cytosol] + pmet_HMR_4179 [extracellular] => cytidine [extracellular] + Pi [extracellular]. (No6), encoded by NT5E.
- 9.6117e-07 prot_Q969T7 [cytosol] + pmet_HMR_4179 [extracellular] => cytidine [extracellular] + Pi [extracellular]. (No7), encoded by NT5C3B.
- 2.8607e-07 prot_Q9NYW8 [cytosol] + pmet_HMR_4179 [extracellular] => cytidine [extracellular] + Pi [extracellular]. (No8), encoded by RBAK.
- 9.6117e-07 prot_Q96P26 [cytosol] + pmet_HMR_4179 [extracellular] => cytidine [extracellular] + Pi [extracellular]. (No9), encoded by NT5C1B.
- 2.8607e-07 prot_Q9NPB1 [cytosol] + pmet_HMR_4179 [extracellular] => cytidine [extracellular] + Pi [extracellular]. (No10), encoded by NT5M.
- CTP + H2O => pmet_HMR_4192 in the extracellular. (arm), encoded by ENTPD1 or ENTPD3 or ENTPD8.
- 3.23e-07 prot_P49961 [cytosol] + pmet_HMR_4192 [extracellular] => CDP [extracellular] + H+ [extracellular] + Pi [extracellular]. (No1), encoded by ENTPD1.
- CDP + H2O => pmet_HMR_4183 in the extracellular. (arm), encoded by ENTPD1 or ENTPD3 or ENTPD8.
- 3.23e-07 prot_P49961 [cytosol] + pmet_HMR_4183 [extracellular] => CMP [extracellular] + H+ [extracellular] + Pi [extracellular]. (No1), encoded by ENTPD1.
- 3.23e-07 prot_O75355 [cytosol] + pmet_HMR_4183 [extracellular] => CMP [extracellular] + H+ [extracellular] + Pi [extracellular]. (No2), encoded by ENTPD3.
- 3.23e-07 prot_Q5MY95 [cytosol] + pmet_HMR_4183 [extracellular] => CMP [extracellular] + H+ [extracellular] + Pi [extracellular]. (No3), encoded by ENTPD8.
- 3.23e-07 prot_O75355 [cytosol] + pmet_HMR_4192 [extracellular] => CDP [extracellular] + H+ [extracellular] + Pi [extracellular]. (No2), encoded by ENTPD3.
- 3.23e-07 prot_Q5MY95 [cytosol] + pmet_HMR_4192 [extracellular] => CDP [extracellular] + H+ [extracellular] + Pi [extracellular]. (No3), encoded by ENTPD8.
- H2O [extracellular] + UTP [extracellular] + 0.039683 prot_Q9BY32 [cytosol] => H+ [extracellular] + PPi [extracellular] + UMP [extracellular]. (No1), encoded by ITPA.
- H+ [mitochondria] + NADH [mitochondria] + thymine [mitochondria] + 0.00017361 prot_Q12882 [cytosol] => dihydrothymine [mitochondria] + NAD+ [mitochondria]. (No1), encoded by DPYD.
- H+ + mitooxidized thioredoxin + NADPH => pmet_HMR_5417 in the mitochondria. (arm), encoded by TXNRD2 or TXNRD3 or TXNRD1.
- 5.9647e-06 prot_Q9NNW7 [cytosol] + pmet_HMR_5417 [mitochondria] => mitothioredoxin [mitochondria] + NADP+ [mitochondria]. (No1), encoded by TXNRD2.
- 5.9647e-06 prot_Q86VQ6 [cytosol] + pmet_HMR_5417 [mitochondria] => mitothioredoxin [mitochondria] + NADP+ [mitochondria]. (No2), encoded by TXNRD3.
- 5.9647e-06 prot_Q16881 [cytosol] + pmet_HMR_5417 [mitochondria] => mitothioredoxin [mitochondria] + NADP+ [mitochondria]. (No3), encoded by TXNRD1.
- thioredoxin + UTP => pmet_HMR_6622 in the nucleus. (arm), encoded by (RRM2B and TXN2 and RRM1 and RRM2) or (RRM2B and TXN and RRM1 and RRM2).
- 0.00095785 prot_P23921 [cytosol] + 0.00095785 prot_P31350 [cytosol] + 0.00095785 prot_Q7LG56 [cytosol] + 0.00095785 prot_Q99757 [cytosol] + pmet_HMR_6622 [nucleus] => dUTP [nucleus] + H2O [nucleus] + oxidized thioredoxin [nucleus]. (No1), encoded by RRM2B and TXN2 and RRM1 and RRM2.
- 0.00095785 prot_P23921 [cytosol] + 0.00095785 prot_P31350 [cytosol] + 0.00095785 prot_Q7LG56 [cytosol] + 0.00095785 prot_P10599 [cytosol] + pmet_HMR_6622 [nucleus] => dUTP [nucleus] + H2O [nucleus] + oxidized thioredoxin [nucleus]. (No2), encoded by RRM2B and TXN and RRM1 and RRM2.
- deoxyuridine [mitochondria] + dGTP [mitochondria] + 9.8503e-07 prot_O00142 [cytosol] => dGDP [mitochondria] + dUMP [mitochondria] + H+ [mitochondria]. (No1), encoded by TK2.
- dGDP + H2O + mitooxidized thioredoxin => pmet_HMR_5416 in the mitochondria. (arm), encoded by (RRM2B and TXN2 and RRM1 and RRM2) or (RRM2B and TXN and RRM1 and RRM2).
- 0.00095785 prot_P23921 [cytosol] + 0.00095785 prot_P31350 [cytosol] + 0.00095785 prot_Q7LG56 [cytosol] + 0.00095785 prot_Q99757 [cytosol] + pmet_HMR_5416 [mitochondria] => GDP [mitochondria] + mitothioredoxin [mitochondria]. (No1), encoded by RRM2B and TXN2 and RRM1 and RRM2.
- 0.00095785 prot_P23921 [cytosol] + 0.00095785 prot_P31350 [cytosol] + 0.00095785 prot_Q7LG56 [cytosol] + 0.00095785 prot_P10599 [cytosol] + pmet_HMR_5416 [mitochondria] => GDP [mitochondria] + mitothioredoxin [mitochondria]. (No2), encoded by RRM2B and TXN and RRM1 and RRM2.
- ATP + UDP => pmet_HMR_4006_REV in the cytosol. (reversible) (arm), encoded by NME1-NME2 or NME3 or NME4 or NME5 or NME7 or NME6 or NME1 or NME2.
- 3.1584e-07 prot_Q13232 + pmet_HMR_4006_REV => ADP + UTP in the cytosol. (reversible) (No1), encoded by NME3.
- 3.1584e-07 prot_O00746 + pmet_HMR_4006_REV => ADP + UTP in the cytosol. (reversible) (No2), encoded by NME4.
- 3.1584e-07 prot_P56597 + pmet_HMR_4006_REV => ADP + UTP in the cytosol. (reversible) (No3), encoded by NME5.
- 3.1584e-07 prot_Q9Y5B8 + pmet_HMR_4006_REV => ADP + UTP in the cytosol. (reversible) (No4), encoded by NME7.
- 3.1584e-07 prot_O75414 + pmet_HMR_4006_REV => ADP + UTP in the cytosol. (reversible) (No5), encoded by NME6.
- 3.1584e-07 prot_P15531 + pmet_HMR_4006_REV => ADP + UTP in the cytosol. (reversible) (No6), encoded by NME1.
- 3.1584e-07 prot_P22392 + pmet_HMR_4006_REV => ADP + UTP in the cytosol. (reversible) (No7), encoded by NME2.
- dCTP + H2O => dUTP + NH3 in the cytosol. HMR_4672 (EC 3.5.4.13), no gene assigned.
- ADP + CTP => pmet_HMR_4030 in the mitochondria. (arm), encoded by NME1-NME2 or NME3 or NME4 or NME5 or NME7 or NME6 or NME1 or NME2.
- 3.5476e-07 prot_Q13232 [cytosol] + pmet_HMR_4030 [mitochondria] => ATP [mitochondria] + CDP [mitochondria]. (No1), encoded by NME3.
- ATP + CDP => pmet_HMR_4030_REV in the mitochondria. (reversible) (arm), encoded by NME1-NME2 or NME3 or NME4 or NME5 or NME7 or NME6 or NME1 or NME2.
- 3.1584e-07 prot_Q13232 [cytosol] + pmet_HMR_4030_REV [mitochondria] => ADP [mitochondria] + CTP [mitochondria]. (reversible) (No1), encoded by NME3.
- 3.1584e-07 prot_O00746 [cytosol] + pmet_HMR_4030_REV [mitochondria] => ADP [mitochondria] + CTP [mitochondria]. (reversible) (No2), encoded by NME4.
- 3.1584e-07 prot_P56597 [cytosol] + pmet_HMR_4030_REV [mitochondria] => ADP [mitochondria] + CTP [mitochondria]. (reversible) (No3), encoded by NME5.
- 3.1584e-07 prot_Q9Y5B8 [cytosol] + pmet_HMR_4030_REV [mitochondria] => ADP [mitochondria] + CTP [mitochondria]. (reversible) (No4), encoded by NME7.
- 3.1584e-07 prot_O75414 [cytosol] + pmet_HMR_4030_REV [mitochondria] => ADP [mitochondria] + CTP [mitochondria]. (reversible) (No5), encoded by NME6.
- 3.1584e-07 prot_P15531 [cytosol] + pmet_HMR_4030_REV [mitochondria] => ADP [mitochondria] + CTP [mitochondria]. (reversible) (No6), encoded by NME1.
- 3.1584e-07 prot_P22392 [cytosol] + pmet_HMR_4030_REV [mitochondria] => ADP [mitochondria] + CTP [mitochondria]. (reversible) (No7), encoded by NME2.
- 3.5476e-07 prot_O00746 [cytosol] + pmet_HMR_4030 [mitochondria] => ATP [mitochondria] + CDP [mitochondria]. (No2), encoded by NME4.
- 1.055e-07 prot_P56597 [cytosol] + pmet_HMR_4030 [mitochondria] => ATP [mitochondria] + CDP [mitochondria]. (No3), encoded by NME5.
- 3.5476e-07 prot_Q9Y5B8 [cytosol] + pmet_HMR_4030 [mitochondria] => ATP [mitochondria] + CDP [mitochondria]. (No4), encoded by NME7.
- 3.5476e-07 prot_O75414 [cytosol] + pmet_HMR_4030 [mitochondria] => ATP [mitochondria] + CDP [mitochondria]. (No5), encoded by NME6.
- 3.5476e-07 prot_P15531 [cytosol] + pmet_HMR_4030 [mitochondria] => ATP [mitochondria] + CDP [mitochondria]. (No6), encoded by NME1.
- 1.055e-07 prot_P22392 [cytosol] + pmet_HMR_4030 [mitochondria] => ATP [mitochondria] + CDP [mitochondria]. (No7), encoded by NME2.
- ADP + dCTP => pmet_HMR_4670 in the cytosol. (arm), encoded by NME1-NME2 or NME3 or NME4 or NME5 or NME7 or NME6 or NME1 or NME2.
- 3.5476e-07 prot_Q13232 + pmet_HMR_4670 => ATP + dCDP in the cytosol. (No1), encoded by NME3.
- ADP + dCDP + 1.4775e-06 prot_P30085 => ATP + dCMP in the cytosol. (No1), encoded by CMPK1.
- dCMP + H2O => pmet_HMR_4510 in the cytosol. (arm), encoded by ACP3 or NT5C2 or NT5C1A or NT5C3A or NT5C or NT5E or NT5C3B or RBAK or NT5C1B or NT5M or NT5C1B-RDH14.
- 9.6117e-07 prot_P15309 + pmet_HMR_4510 => deoxycytidine + Pi in the cytosol. (No1), encoded by ACP3.
- ATP + deoxycytidine + 0.00069444 prot_P27707 => ADP + dCMP + H+ in the cytosol. (No1), encoded by DCK.
- ATP + dCMP + 3.1584e-07 prot_P30085 => ADP + dCDP in the cytosol. (reversible) (No1), encoded by CMPK1.
- ATP + dCDP => pmet_HMR_4670_REV in the cytosol. (reversible) (arm), encoded by NME1-NME2 or NME3 or NME4 or NME5 or NME7 or NME6 or NME1 or NME2.
- 3.1584e-07 prot_Q13232 + pmet_HMR_4670_REV => ADP + dCTP in the cytosol. (reversible) (No1), encoded by NME3.
- 3.1584e-07 prot_O00746 + pmet_HMR_4670_REV => ADP + dCTP in the cytosol. (reversible) (No2), encoded by NME4.
- 3.1584e-07 prot_P56597 + pmet_HMR_4670_REV => ADP + dCTP in the cytosol. (reversible) (No3), encoded by NME5.
- 3.1584e-07 prot_Q9Y5B8 + pmet_HMR_4670_REV => ADP + dCTP in the cytosol. (reversible) (No4), encoded by NME7.
- 3.1584e-07 prot_O75414 + pmet_HMR_4670_REV => ADP + dCTP in the cytosol. (reversible) (No5), encoded by NME6.
- 3.1584e-07 prot_P15531 + pmet_HMR_4670_REV => ADP + dCTP in the cytosol. (reversible) (No6), encoded by NME1.
- 3.1584e-07 prot_P22392 + pmet_HMR_4670_REV => ADP + dCTP in the cytosol. (reversible) (No7), encoded by NME2.
- deoxycytidine + H2O => pmet_HMR_4514 in the cytosol. (arm), encoded by AICDA or CDA.
- pmet_HMR_4514 + 2.8935e-07 prot_Q9GZX7 => deoxyuridine + NH3 in the cytosol. (No1), encoded by AICDA.
- pmet_HMR_4514 + 2.8935e-07 prot_P32320 => deoxyuridine + NH3 in the cytosol. (No2), encoded by CDA.
- 9.6117e-07 prot_P49902 + pmet_HMR_4510 => deoxycytidine + Pi in the cytosol. (No2), encoded by NT5C2.
- 9.6117e-07 prot_Q9BXI3 + pmet_HMR_4510 => deoxycytidine + Pi in the cytosol. (No3), encoded by NT5C1A.
- 9.6117e-07 prot_Q9H0P0 + pmet_HMR_4510 => deoxycytidine + Pi in the cytosol. (No4), encoded by NT5C3A.
- 2.8607e-07 prot_Q8TCD5 + pmet_HMR_4510 => deoxycytidine + Pi in the cytosol. (No5), encoded by NT5C.
- 9.6117e-07 prot_P21589 + pmet_HMR_4510 => deoxycytidine + Pi in the cytosol. (No6), encoded by NT5E.
- 9.6117e-07 prot_Q969T7 + pmet_HMR_4510 => deoxycytidine + Pi in the cytosol. (No7), encoded by NT5C3B.
- 2.8607e-07 prot_Q9NYW8 + pmet_HMR_4510 => deoxycytidine + Pi in the cytosol. (No8), encoded by RBAK.
- 9.6117e-07 prot_Q96P26 + pmet_HMR_4510 => deoxycytidine + Pi in the cytosol. (No9), encoded by NT5C1B.
- 2.8607e-07 prot_Q9NPB1 + pmet_HMR_4510 => deoxycytidine + Pi in the cytosol. (No10), encoded by NT5M.
- 3.5476e-07 prot_O00746 + pmet_HMR_4670 => ATP + dCDP in the cytosol. (No2), encoded by NME4.
- 1.055e-07 prot_P56597 + pmet_HMR_4670 => ATP + dCDP in the cytosol. (No3), encoded by NME5.
- 3.5476e-07 prot_Q9Y5B8 + pmet_HMR_4670 => ATP + dCDP in the cytosol. (No4), encoded by NME7.
- 3.5476e-07 prot_O75414 + pmet_HMR_4670 => ATP + dCDP in the cytosol. (No5), encoded by NME6.
- 3.5476e-07 prot_P15531 + pmet_HMR_4670 => ATP + dCDP in the cytosol. (No6), encoded by NME1.
- 1.055e-07 prot_P22392 + pmet_HMR_4670 => ATP + dCDP in the cytosol. (No7), encoded by NME2.
- dADP + dTTP => pmet_HMR_6615 in the mitochondria. (arm), encoded by NME1-NME2 or NME3 or NME4 or NME5 or NME7 or NME6 or NME1 or NME2.
- 3.1584e-07 prot_Q13232 [cytosol] + pmet_HMR_6615 [mitochondria] => dATP [mitochondria] + dTDP [mitochondria]. (No1), encoded by NME3.
- dATP + dTDP => pmet_HMR_6615_REV in the mitochondria. (reversible) (arm), encoded by NME1-NME2 or NME3 or NME4 or NME5 or NME7 or NME6 or NME1 or NME2.
- 3.1584e-07 prot_Q13232 [cytosol] + pmet_HMR_6615_REV [mitochondria] => dADP [mitochondria] + dTTP [mitochondria]. (reversible) (No1), encoded by NME3.
- dADP + H2O + mitooxidized thioredoxin => pmet_HMR_5415 in the mitochondria. (arm), encoded by (RRM2B and TXN2 and RRM1 and RRM2) or (RRM2B and TXN and RRM1 and RRM2).
- 0.00095785 prot_P23921 [cytosol] + 0.00095785 prot_P31350 [cytosol] + 0.00095785 prot_Q7LG56 [cytosol] + 0.00095785 prot_Q99757 [cytosol] + pmet_HMR_5415 [mitochondria] => ADP [mitochondria] + mitothioredoxin [mitochondria]. (No1), encoded by RRM2B and TXN2 and RRM1 and RRM2.
- 0.00095785 prot_P23921 [cytosol] + 0.00095785 prot_P31350 [cytosol] + 0.00095785 prot_Q7LG56 [cytosol] + 0.00095785 prot_P10599 [cytosol] + pmet_HMR_5415 [mitochondria] => ADP [mitochondria] + mitothioredoxin [mitochondria]. (No2), encoded by RRM2B and TXN and RRM1 and RRM2.
- dADP [mitochondria] + dTDP [mitochondria] + 5.787e-05 prot_P23919 [cytosol] => dATP [mitochondria] + dTMP [mitochondria]. (No1), encoded by DTYMK.
- dATP [mitochondria] + dTMP [mitochondria] + 9.2593e-05 prot_P23919 [cytosol] => dADP [mitochondria] + dTDP [mitochondria]. (reversible) (No1), encoded by DTYMK.
- dTMP + H2O => pmet_HMR_4484 in the mitochondria. (arm), encoded by ACP3 or NT5C2 or NT5C1A or NT5C3A or NT5C or NT5E or NT5C3B or RBAK or NT5C1B or NT5M or NT5C1B-RDH14.
- 9.6117e-07 prot_P15309 [cytosol] + pmet_HMR_4484 [mitochondria] => Pi [mitochondria] + thymidine [mitochondria]. (No1), encoded by ACP3.
- 9.6117e-07 prot_P49902 [cytosol] + pmet_HMR_4484 [mitochondria] => Pi [mitochondria] + thymidine [mitochondria]. (No2), encoded by NT5C2.
- 9.6117e-07 prot_Q9BXI3 [cytosol] + pmet_HMR_4484 [mitochondria] => Pi [mitochondria] + thymidine [mitochondria]. (No3), encoded by NT5C1A.
- 9.6117e-07 prot_Q9H0P0 [cytosol] + pmet_HMR_4484 [mitochondria] => Pi [mitochondria] + thymidine [mitochondria]. (No4), encoded by NT5C3A.
- 2.8607e-07 prot_Q8TCD5 [cytosol] + pmet_HMR_4484 [mitochondria] => Pi [mitochondria] + thymidine [mitochondria]. (No5), encoded by NT5C.
- 9.6117e-07 prot_P21589 [cytosol] + pmet_HMR_4484 [mitochondria] => Pi [mitochondria] + thymidine [mitochondria]. (No6), encoded by NT5E.
- 9.6117e-07 prot_Q969T7 [cytosol] + pmet_HMR_4484 [mitochondria] => Pi [mitochondria] + thymidine [mitochondria]. (No7), encoded by NT5C3B.
- 2.8607e-07 prot_Q9NYW8 [cytosol] + pmet_HMR_4484 [mitochondria] => Pi [mitochondria] + thymidine [mitochondria]. (No8), encoded by RBAK.
- 9.6117e-07 prot_Q96P26 [cytosol] + pmet_HMR_4484 [mitochondria] => Pi [mitochondria] + thymidine [mitochondria]. (No9), encoded by NT5C1B.
- 2.8607e-07 prot_Q9NPB1 [cytosol] + pmet_HMR_4484 [mitochondria] => Pi [mitochondria] + thymidine [mitochondria]. (No10), encoded by NT5M.
- ATP [mitochondria] + dTMP [mitochondria] + 9.2593e-05 prot_P23919 [cytosol] => ADP [mitochondria] + dTDP [mitochondria]. DTMP Kinase in Mitochondria (No1), encoded by DTYMK.
- 3.1584e-07 prot_O00746 [cytosol] + pmet_HMR_6615_REV [mitochondria] => dADP [mitochondria] + dTTP [mitochondria]. (reversible) (No2), encoded by NME4.
- 3.1584e-07 prot_P56597 [cytosol] + pmet_HMR_6615_REV [mitochondria] => dADP [mitochondria] + dTTP [mitochondria]. (reversible) (No3), encoded by NME5.
- 3.1584e-07 prot_Q9Y5B8 [cytosol] + pmet_HMR_6615_REV [mitochondria] => dADP [mitochondria] + dTTP [mitochondria]. (reversible) (No4), encoded by NME7.
- 3.1584e-07 prot_O75414 [cytosol] + pmet_HMR_6615_REV [mitochondria] => dADP [mitochondria] + dTTP [mitochondria]. (reversible) (No5), encoded by NME6.
- 3.1584e-07 prot_P15531 [cytosol] + pmet_HMR_6615_REV [mitochondria] => dADP [mitochondria] + dTTP [mitochondria]. (reversible) (No6), encoded by NME1.
- 3.1584e-07 prot_P22392 [cytosol] + pmet_HMR_6615_REV [mitochondria] => dADP [mitochondria] + dTTP [mitochondria]. (reversible) (No7), encoded by NME2.
- 3.1584e-07 prot_O00746 [cytosol] + pmet_HMR_6615 [mitochondria] => dATP [mitochondria] + dTDP [mitochondria]. (No2), encoded by NME4.
- 1.055e-07 prot_P56597 [cytosol] + pmet_HMR_6615 [mitochondria] => dATP [mitochondria] + dTDP [mitochondria]. (No3), encoded by NME5.
- 3.1584e-07 prot_Q9Y5B8 [cytosol] + pmet_HMR_6615 [mitochondria] => dATP [mitochondria] + dTDP [mitochondria]. (No4), encoded by NME7.
- 3.1584e-07 prot_O75414 [cytosol] + pmet_HMR_6615 [mitochondria] => dATP [mitochondria] + dTDP [mitochondria]. (No5), encoded by NME6.
- 3.1584e-07 prot_P15531 [cytosol] + pmet_HMR_6615 [mitochondria] => dATP [mitochondria] + dTDP [mitochondria]. (No6), encoded by NME1.
- 1.055e-07 prot_P22392 [cytosol] + pmet_HMR_6615 [mitochondria] => dATP [mitochondria] + dTDP [mitochondria]. (No7), encoded by NME2.
- dADP + dTTP => pmet_HMR_6616 in the nucleus. (arm), encoded by NME1-NME2 or NME3 or NME4 or NME5 or NME7 or NME6 or NME1 or NME2.
- 3.1584e-07 prot_Q13232 [cytosol] + pmet_HMR_6616 [nucleus] => dATP [nucleus] + dTDP [nucleus]. (No1), encoded by NME3.
- dATP + dTDP => pmet_HMR_6616_REV in the nucleus. (reversible) (arm), encoded by NME1-NME2 or NME3 or NME4 or NME5 or NME7 or NME6 or NME1 or NME2.
- 3.1584e-07 prot_Q13232 [cytosol] + pmet_HMR_6616_REV [nucleus] => dADP [nucleus] + dTTP [nucleus]. (reversible) (No1), encoded by NME3.
- dADP [nucleus] + dTDP [nucleus] + 5.787e-05 prot_P23919 [cytosol] => dATP [nucleus] + dTMP [nucleus]. (No1), encoded by DTYMK.
- dATP [nucleus] + dTMP [nucleus] + 9.2593e-05 prot_P23919 [cytosol] => dADP [nucleus] + dTDP [nucleus]. (reversible) (No1), encoded by DTYMK.
- 3.1584e-07 prot_O00746 [cytosol] + pmet_HMR_6616_REV [nucleus] => dADP [nucleus] + dTTP [nucleus]. (reversible) (No2), encoded by NME4.
- 3.1584e-07 prot_P56597 [cytosol] + pmet_HMR_6616_REV [nucleus] => dADP [nucleus] + dTTP [nucleus]. (reversible) (No3), encoded by NME5.
- 3.1584e-07 prot_Q9Y5B8 [cytosol] + pmet_HMR_6616_REV [nucleus] => dADP [nucleus] + dTTP [nucleus]. (reversible) (No4), encoded by NME7.
- 3.1584e-07 prot_O75414 [cytosol] + pmet_HMR_6616_REV [nucleus] => dADP [nucleus] + dTTP [nucleus]. (reversible) (No5), encoded by NME6.
- 3.1584e-07 prot_P15531 [cytosol] + pmet_HMR_6616_REV [nucleus] => dADP [nucleus] + dTTP [nucleus]. (reversible) (No6), encoded by NME1.
- 3.1584e-07 prot_P22392 [cytosol] + pmet_HMR_6616_REV [nucleus] => dADP [nucleus] + dTTP [nucleus]. (reversible) (No7), encoded by NME2.
- 3.1584e-07 prot_O00746 [cytosol] + pmet_HMR_6616 [nucleus] => dATP [nucleus] + dTDP [nucleus]. (No2), encoded by NME4.
- 1.055e-07 prot_P56597 [cytosol] + pmet_HMR_6616 [nucleus] => dATP [nucleus] + dTDP [nucleus]. (No3), encoded by NME5.
- 3.1584e-07 prot_Q9Y5B8 [cytosol] + pmet_HMR_6616 [nucleus] => dATP [nucleus] + dTDP [nucleus]. (No4), encoded by NME7.
- 3.1584e-07 prot_O75414 [cytosol] + pmet_HMR_6616 [nucleus] => dATP [nucleus] + dTDP [nucleus]. (No5), encoded by NME6.
- 3.1584e-07 prot_P15531 [cytosol] + pmet_HMR_6616 [nucleus] => dATP [nucleus] + dTDP [nucleus]. (No6), encoded by NME1.
- 1.055e-07 prot_P22392 [cytosol] + pmet_HMR_6616 [nucleus] => dATP [nucleus] + dTDP [nucleus]. (No7), encoded by NME2.
- 2-methyl-3-oxopropanoate [mitochondria] + alanine [mitochondria] + 2.2474e-07 prot_Q9BYV1 [cytosol] => D-3-amino-isobutanoate [mitochondria] + pyruvate [mitochondria]. (No1), encoded by AGXT2.
- D-3-amino-isobutanoate [mitochondria] + pyruvate [mitochondria] + 9.5785e-06 prot_Q9BYV1 [cytosol] => 2-methyl-3-oxopropanoate [mitochondria] + alanine [mitochondria]. (reversible) (No1), encoded by AGXT2.
- H2O [extracellular] + dGTP [extracellular] + 1.7693e-05 prot_Q9BY32 [cytosol] => H+ [extracellular] + PPi [extracellular] + dGMP [extracellular]. 2-Deoxyguanosine 5-Triphosphate Pyrophosphohydrolase (No1), encoded by ITPA.
- H+ [extracellular] + PPi [extracellular] + dGMP [extracellular] + 1.1574e-06 prot_Q9BY32 [cytosol] => H2O [extracellular] + dGTP [extracellular]. 2-Deoxyguanosine 5-Triphosphate Pyrophosphohydrolase (reversible) (No1), encoded by ITPA.
- H2O + dTDP => pmet_r0494 in the extracellular. DTDP Diphosphohydrolase (arm), encoded by ENTPD1 or ENTPD3 or ENTPD8.
- 3.23e-07 prot_P49961 [cytosol] + pmet_r0494 [extracellular] => H+ [extracellular] + Pi [extracellular] + dTMP [extracellular]. DTDP Diphosphohydrolase (No1), encoded by ENTPD1.
- H+ + Pi + dTMP => pmet_r0494_REV in the extracellular. DTDP Diphosphohydrolase (reversible) (arm), encoded by ENTPD1 or ENTPD3 or ENTPD8.
- 3.23e-07 prot_P49961 [cytosol] + pmet_r0494_REV [extracellular] => H2O [extracellular] + dTDP [extracellular]. DTDP Diphosphohydrolase (reversible) (No1), encoded by ENTPD1.
- H+ + Pi + dTDP => pmet_r0497_REV in the extracellular. DTTP Nucleotidohydrolase (reversible) (arm), encoded by ENTPD1 or ENTPD3 or ENTPD8.
- 3.23e-07 prot_P49961 [cytosol] + pmet_r0497_REV [extracellular] => H2O [extracellular] + dTTP [extracellular]. DTTP Nucleotidohydrolase (reversible) (No1), encoded by ENTPD1.
- H2O + dTTP => pmet_r0497 in the extracellular. DTTP Nucleotidohydrolase (arm), encoded by ENTPD1 or ENTPD3 or ENTPD8.
- 3.23e-07 prot_P49961 [cytosol] + pmet_r0497 [extracellular] => H+ [extracellular] + Pi [extracellular] + dTDP [extracellular]. DTTP Nucleotidohydrolase (No1), encoded by ENTPD1.
- 3.23e-07 prot_O75355 [cytosol] + pmet_r0497 [extracellular] => H+ [extracellular] + Pi [extracellular] + dTDP [extracellular]. DTTP Nucleotidohydrolase (No2), encoded by ENTPD3.
- 3.23e-07 prot_Q5MY95 [cytosol] + pmet_r0497 [extracellular] => H+ [extracellular] + Pi [extracellular] + dTDP [extracellular]. DTTP Nucleotidohydrolase (No3), encoded by ENTPD8.
- 3.23e-07 prot_O75355 [cytosol] + pmet_r0497_REV [extracellular] => H2O [extracellular] + dTTP [extracellular]. DTTP Nucleotidohydrolase (reversible) (No2), encoded by ENTPD3.
- 3.23e-07 prot_Q5MY95 [cytosol] + pmet_r0497_REV [extracellular] => H2O [extracellular] + dTTP [extracellular]. DTTP Nucleotidohydrolase (reversible) (No3), encoded by ENTPD8.
- 3.23e-07 prot_O75355 [cytosol] + pmet_r0494_REV [extracellular] => H2O [extracellular] + dTDP [extracellular]. DTDP Diphosphohydrolase (reversible) (No2), encoded by ENTPD3.
- 3.23e-07 prot_Q5MY95 [cytosol] + pmet_r0494_REV [extracellular] => H2O [extracellular] + dTDP [extracellular]. DTDP Diphosphohydrolase (reversible) (No3), encoded by ENTPD8.
- 3.23e-07 prot_O75355 [cytosol] + pmet_r0494 [extracellular] => H+ [extracellular] + Pi [extracellular] + dTMP [extracellular]. DTDP Diphosphohydrolase (No2), encoded by ENTPD3.
- 3.23e-07 prot_Q5MY95 [cytosol] + pmet_r0494 [extracellular] => H+ [extracellular] + Pi [extracellular] + dTMP [extracellular]. DTDP Diphosphohydrolase (No3), encoded by ENTPD8.